A KEGG organism pathway
Organism: Candidatus Mycobacterium methanotrophicum (Prokaryotes > Bacteria > Actinomycetota > Mycobacterium)
Genes are placed on KEGG's reference pathway by orthology. The organism may not use every step.
Only part of this genome's gene assignments is listed here.

Reaction sequence 1
1. D-Glucose 1-phosphate => dTDP-glucose. dTTP + D-Glucose 1-phosphate <=> Diphosphate + dTDP-glucose (R02328, EC 2.7.7.24). Catalysed by glucose-1-phosphate thymidylyltransferase: rfbA (M5I08_22755).
2. dTDP-glucose => dTDP-4-oxo-6-deoxy-D-glucose. dTDP-glucose <=> dTDP-4-oxo-6-deoxy-D-glucose + H2O (R06513, EC 4.2.1.46). Catalysed by dTDP-glucose 4,6-dehydratase: rfbB (M5I08_21045).
3. dTDP-4-oxo-6-deoxy-D-glucose <=> dTDP-4-dehydro-beta-L-rhamnose (R06514, EC 5.1.3.13). Catalysed by dTDP-4-dehydrorhamnose 3,5-epimerase: rfbC (M5I08_07660), rfbC (M5I08_21050).
4. dTDP-4-dehydro-beta-L-rhamnose => dTDP-L-rhamnose. dTDP-L-rhamnose + NADP+ <=> dTDP-4-dehydro-beta-L-rhamnose + NADPH + H+ (R02777, EC 1.1.1.133). Catalysed by dTDP-4-dehydrorhamnose reductase: rfbD (M5I08_09035).

Further reactions
D-Glucose 1-phosphate <=> D-Glucose 6-phosphate (R08639, EC 5.4.2.2). Catalysed by phosphoglucomutase: pgm (M5I08_04725).
D-Glucose 6-phosphate <=> 1D-myo-Inositol 3-phosphate (R07324, EC 5.5.1.4). Catalysed by myo-inositol-1-phosphate synthase: M5I08_24430.
1D-myo-Inositol 3-phosphate => myo-Inositol. 1D-myo-Inositol 3-phosphate + H2O <=> myo-Inositol + Orthophosphate (R01187, EC 3.1.3.25). Catalysed by myo-inositol-1(or 4)-monophosphatase: M5I08_09610.

Name of this pathway: Streptomycin biosynthesis - Candidatus Mycobacterium methanotrophicum
KEGG pathway mmeh00521
Class: Metabolism > Biosynthesis of other secondary metabolites

Modules complete in this genome
dTDP-L-Rha biosynthesis, Glc-1P => dTDP-L-Rha (M00793)
